Galactose metabolism in Sphaerotilus montanus

Class: Carbohydrate metabolism. Proteins placed by automatic annotation (unreviewed entries).

Member: galactokinase (EC 2.7.1.6). Genes: galK (BDD16_002642, A0A7Y9U7M1)
  alpha-D-galactose + ATP = alpha-D-galactose 1-phosphate + ADP + H(+) [RHEA:13553]
Member: UDP-glucose--hexose-1-phosphate uridylyltransferase (EC 2.7.7.12). Genes: BDD16_002643 (A0A7Y9U7C3)
  alpha-D-galactose 1-phosphate + UDP-alpha-D-glucose = alpha-D-glucose 1-phosphate + UDP-alpha-D-galactose [RHEA:13989]
Member: UDP-glucose 4-epimerase (EC 5.1.3.2). Genes: BDD16_002235 (A0A7Y9R0C0)
  UDP-alpha-D-glucose = UDP-alpha-D-galactose [RHEA:22168]
